Pathway: Chemokine signaling pathway - Eumetopias jubatus (Steller sea lion)
KEGG pathway eju04062
Organism: Eumetopias jubatus (Steller sea lion) (Eukaryotes > Animals > Mammals > Carnivora)
Genes are placed on KEGG's reference pathway by orthology. The organism may not use every step.
Class: Organismal Systems > Immune system

Inflammatory immune response requires the recruitment of leukocytes to the site of inflammation upon foreign insult. Chemokines are small chemoattractant peptides that provide directional cues for the cell trafficking and thus are vital for protective host response. In addition, chemokines regulate plethora of biological processes of hematopoietic cells to lead cellular activation, differentiation and survival. The chemokine signal is transduced by chemokine receptors (G-protein coupled receptors) expressed on the immune cells. After receptor activation, the alpha- and beta-gamma-subunits of G protein dissociate to activate diverse downstream pathways resulting in cellular polarization and actin reorganization. Various members of small GTPases are involved in this process. Induction of nitric oxide and production of reactive oxygen species are as well regulated by chemokine signal via calcium mobilization and diacylglycerol production.

Interactions and regulation (reference wiring, genes placed by orthology):
- PPBP group (PPBP, CXCL8, CXCL9, CXCL10, CXCL11, CXCL12, CXCL13, CXCL16, CXCL14, CX3CL1, CCL1, CCL5, CCL14, CCL16, CCL17, CCL19, CCL20, CCL21, CCL22, CCL24, CCL25, CCL26, CCL27, CCL28, 114203885 [CXCL1_2_3], 114206733 [CXCL1_2_3], 114206753 [CXCL1_2_3], 114206731 [CXCL5_6], 114206732 [PF4], 114224019 [XCL], 114213888 [CCL2], 114213964 [CCL3], 114214020 [CCL4], 114213891 [CCL7], 114213890 [CCL8], 114213892 [CCL13], 114213930 [CCL15_23], 114218234 [CCL27]) activates CXCR1 group (CXCR1, CXCR3, CXCR4, CXCR5, CXCR6, XCR1, CX3CR1, CCR8, CCR6, CCR9, CCR4, CCR7, CCR3, CCR10, 114196370 [CCR5], 114196391 [CCR1]) by binding.
- CXCR1 group activates JAK2/JAK3 and GNAI3/GNAI1/GNAI2.
- CXCR1 group is linked to GNAQ (relation type not given).
- JAK2/JAK3 activates STAT1 group (STAT1, STAT2, STAT3, STAT5B) by phosphorylation.
- GNAI3/GNAI1/GNAI2 inhibits ADCY1 group (ADCY1, ADCY2, ADCY3, ADCY4, ADCY5, ADCY6, ADCY7, ADCY8, ADCY9, 114202960 [ADCY7]).
- GNAI3/GNAI1/GNAI2 activates LYN group (LYN, HCK, FGR, SRC, 114203512 [SRC]).
- GNAI3/GNAI1/GNAI2 dissociates from GNB1 group (GNB1, GNB2, GNB3, GNB4, GNB5, GNG2, GNG3, GNG4, GNG5, GNG7, GNG8, GNG10, GNG11, GNG14, GNG12, GNG13, GNGT1, GNGT2).
- ADCY1 group activates PRKACA/PRKACB via 3',5'-Cyclic AMP.
- GNB1 group activates PREX1, PIK3CB group (PIK3CB, PIK3CA, PIK3CD, PIK3R3, PIK3R1, PIK3R2) and PLCB1 group (PLCB1, PLCB4, PLCB3, PLCB2, PLCG1, PLCG2).
- PIK3CB group indirectly activates HRAS/KRAS/NRAS and PRKCZ.
- PIK3CB group activates AKT2 group (AKT2, AKT1, AKT3, 114203265 [AKT]) and PREX1 via Phosphatidylinositol-3,4,5-trisphosphate.
- PIK3CB group activates ITK.
- PIK3CB group activates PTK2 by phosphorylation.
- PRKCZ activates MAPK1/MAPK3.
- HRAS/KRAS/NRAS activates RAF1/BRAF.
- RAF1/BRAF activates MAP2K1 by phosphorylation.
- MAP2K1 activates MAPK1/MAPK3 by phosphorylation.
- PREX1 activates RAC1 group (RAC1, RAC2, RAC3, 114203962 [RAC1], 114210095 [RAC1]).
- RAC1 group indirectly activates PAK1.
- AKT2 group acts indirectly on CHUK/IKBKB/IKBKG (phosphorylation).
- AKT2 group inhibits GSK3A/GSK3B and FOXO3 by phosphorylation.
- CHUK/IKBKB/IKBKG phosphorylates NFKBIA/NFKBIB.
- NFKBIA/NFKBIB dissociates from NFKB1/RELA.
- ITK activates VAV2/VAV3/VAV1.
- VAV2/VAV3/VAV1 activates RAC1 group and RHOA.
- VAV2/VAV3/VAV1 indirectly activates CDC42/114224473 [CDC42].
- CDC42/114224473 [CDC42] activates PAK1, WAS and the complex of PARD3 + PRKCZ + TIAM1.
- RHOA activates ROCK1/ROCK2.
- PTK2 activates PXN by phosphorylation.
- PTK2 binds BCAR1.
- BCAR1 binds CRKL/CRK.
- PLCB1 group activates D-myo-Inositol 1,4,5-trisphosphate.
- PLCB1 group activates PRKCB group (PRKCB, PRKCD, 114202995 [PRKCB], 114202996 [PRKCB]) via Diacylglycerol.
- PRKCB group indirectly activates NCF1 and PTK2B.
- PTK2B activates the complex of PTK2 + CRKL/CRK + BCAR1 + PXN.
- LYN group activates SHC1 group (SHC1, SHC2, SHC3, SHC4) and ITK.
- LYN group activates PIK3CB group, the complex of DOCK2 + ELMO1, PTK2B and PTK2 by phosphorylation.
- LYN group is linked to PIK3CG/PIK3R5/PIK3R6 (relation type not given).
- SHC1 group binds GRB2.
- GRB2 binds SOS2/SOS1.
- SOS2/SOS1 indirectly activates HRAS/KRAS/NRAS.
- PIK3CG/PIK3R5/PIK3R6 is linked to Phosphatidylinositol-3,4,5-trisphosphate (relation type not given).
- PIK3CG/PIK3R5/PIK3R6 is linked to ITK, PTK2, HRAS/KRAS/NRAS and PRKCZ (relation type not given).
- The complex of DOCK2 + ELMO1 activates RAC1 group.
- PTK2B binds PXN and CRKL/CRK.
- GNAQ is linked to PLCB1 group (relation type not given).
- GRK1 group (GRK1, GRK7, GRK2, GRK3, GRK4, GRK6, GRK5) phosphorylates CXCR1 group.
- TIAM1 activates RAC1 group.
- ARRB1/ARRB2 binds CXCR1 group.
- Diacylglycerol indirectly activates RASGRP2.
- RASGRP2 activates RAP1A/RAP1B.
- RAP1A/RAP1B indirectly activates CDC42/114224473 [CDC42].
- Calcium cation indirectly activates RASGRP2.
- Calcium cation activates PRKCB group.

Genes:
- GRK1 (114196652): rhodopsin kinase [K00909; EC 2.7.11.14]
- GRK7 (114205689): rhodopsin kinase [K00909; EC 2.7.11.14]
- GRK2 (114220504): beta-adrenergic receptor kinase 1 [K00910; EC 2.7.11.15]
- GRK3 (114225191): beta-adrenergic receptor kinase 2 [K00910; EC 2.7.11.15]
- PIK3CB (114205617): phosphatidylinositol 4,5-bisphosphate 3-kinase catalytic subunit beta isoform isoform X1 [K00922; EC 2.7.1.153]
- PIK3CA (114206954): phosphatidylinositol 4,5-bisphosphate 3-kinase catalytic subunit alpha isoform [K00922; EC 2.7.1.153]
- PIK3CD (114213130): phosphatidylinositol 4,5-bisphosphate 3-kinase catalytic subunit delta isoform isoform X1 [K00922; EC 2.7.1.153]
- PLCG1 (114223136): 1-phosphatidylinositol 4,5-bisphosphate phosphodiesterase gamma-1 isoform X1 [K01116; EC 3.1.4.11]
- BAD (114220328): bcl2-associated agonist of cell death [K02158]
- NFKB1 (114199341): nuclear factor NF-kappa-B p105 subunit isoform X1 [K02580]
- NFKBIB (114198928): NF-kappa-B inhibitor beta [K02581]
- PIK3R3 (114224308): phosphatidylinositol 3-kinase regulatory subunit gamma [K02649]
- PIK3R1 (114224631): phosphatidylinositol 3-kinase regulatory subunit alpha isoform X1 [K02649]
- PIK3R2 (114226659): phosphatidylinositol 3-kinase regulatory subunit beta [K02649]
- HRAS (114201560): GTPase HRas isoform X1 [K02833]
- GSK3B (114214730): glycogen synthase kinase-3 beta isoform X1 [K03083; EC 2.7.11.26]
- SOS2 (114211897): son of sevenless homolog 2 [K03099]
- SOS1 (114219700): son of sevenless homolog 1 isoform X1 [K03099]
- CXCR1 (114200162): C-X-C chemokine receptor type 2-like [K04175]
- 114196391: C-C chemokine receptor type 1-like [K04176]
- CCR3 (114196395): C-C chemokine receptor type 3 isoform X1 [K04178]
- CCR4 (114212360): C-C chemokine receptor type 4 [K04179]
- 114196370: C-C chemokine receptor type 5 isoform X1 [K04180]
- CCR6 (114209247): C-C chemokine receptor type 6 isoform X1 [K04181]
- CCR7 (114198397): C-C chemokine receptor type 7 [K04182]
- CCR8 (114212349): C-C chemokine receptor type 8 [K04183]
- CCR9 (114196469): C-C chemokine receptor type 9 [K04184]
- CCR10 (114201398): C-C chemokine receptor type 10 [K04185]
- CXCR3 (114202316): C-X-C chemokine receptor type 3 [K04188]
- CXCR4 (114207323): C-X-C chemokine receptor type 4 isoform X1 [K04189]
- CXCR5 (114211438): C-X-C chemokine receptor type 5 isoform X1 [K04190]
- CXCR6 (114196477): C-X-C chemokine receptor type 6 [K04191]
- CX3CR1 (114212199): CX3C chemokine receptor 1 [K04192]
- XCR1 (114196482): XC chemokine receptor 1 [K04193]
- PARD3 (114222404): partitioning defective 3 homolog isoform X1 [K04237]
- PRKACA (114197723): cAMP-dependent protein kinase catalytic subunit alpha isoform X1 [K04345; EC 2.7.11.11]
- PRKACB (114208397): cAMP-dependent protein kinase catalytic subunit beta isoform X1 [K04345; EC 2.7.11.11]
- GNG14 (114197706): putative guanine nucleotide-binding protein G(I)/G(S)/G(O) subunit gamma-14 [K04347]
- GNG12 (114208489): guanine nucleotide-binding protein G(I)/G(S)/G(O) subunit gamma-12 [K04347]
- RAP1A (114207895): ras-related protein Rap-1A [K04353]
- GRB2 (114216301): growth factor receptor-bound protein 2 [K04364]
- BRAF (114211580): serine/threonine-protein kinase B-raf isoform X1 [K04365; EC 2.7.11.1]
- RAF1 (114207692): RAF proto-oncogene serine/threonine-protein kinase isoform X1 [K04366; EC 2.7.11.1]
- MAP2K1 (114206298): dual specificity mitogen-activated protein kinase kinase 1 [K04368; EC 2.7.12.2]
- MAPK1 (114202353): mitogen-activated protein kinase 1 [K04371; EC 2.7.11.24]
- MAPK3 (114214409): mitogen-activated protein kinase 3 [K04371; EC 2.7.11.24]
- RAC1 (114197462): ras-related C3 botulinum toxin substrate 1 [K04392]
- 114203962: ras-related C3 botulinum toxin substrate 1 [K04392]
- 114210095: LOW QUALITY PROTEIN: ras-related C3 botulinum toxin substrate 1-like [K04392]
- CDC42 (114199036): cell division control protein 42 homolog [K04393]
- 114224473: cell division control protein 42 homolog [K04393]
- PAK1 (114218686): serine/threonine-protein kinase PAK 1 isoform X1 [K04409; EC 2.7.11.1]
- CRKL (114201951): crk-like protein [K04438]
- CRK (114213901): adapter molecule crk isoform X1 [K04438]
- ARRB1 (114218593): beta-arrestin-1 isoform X1 [K04439]
- ARRB2 (114225308): beta-arrestin-2 isoform X1 [K04439]
- JAK2 (114219748): tyrosine-protein kinase JAK2 isoform X1 [K04447; EC 2.7.10.2]
- 114203265: RAC-beta serine/threonine-protein kinase [K04456; EC 2.7.11.1]
- AKT2 (114203268): RAC-beta serine/threonine-protein kinase [K04456; EC 2.7.11.1]
- AKT1 (114206518): RAC-alpha serine/threonine-protein kinase isoform X1 [K04456; EC 2.7.11.1]
- AKT3 (114215523): RAC-gamma serine/threonine-protein kinase isoform X1 [K04456; EC 2.7.11.1]
- CHUK (114205217): inhibitor of nuclear factor kappa-B kinase subunit alpha isoform X1 [K04467; EC 2.7.11.10]
- RHOA (114225106): transforming protein RhoA [K04513]
- ROCK1 (114200401): rho-associated protein kinase 1 isoform X1 [K04514; EC 2.7.11.39]
- GNB1 (114213175): guanine nucleotide-binding protein G(I)/G(S)/G(T) subunit beta-1 [K04536]
- GNB2 (114214309): guanine nucleotide-binding protein G(I)/G(S)/G(T) subunit beta-2 [K04537]
- GNB4 (114206994): guanine nucleotide-binding protein subunit beta-4 [K04538]
- GNB5 (114206513): guanine nucleotide-binding protein subunit beta-5 [K04539]
- GNG3 (114220313): guanine nucleotide-binding protein G(I)/G(S)/G(O) subunit gamma-3 [K04540]
- GNG4 (114210371): guanine nucleotide-binding protein G(I)/G(S)/G(O) subunit gamma-4 [K04541]
- GNG5 (114208401): guanine nucleotide-binding protein G(I)/G(S)/G(O) subunit gamma-5 [K04542]
- GNG7 (114226217): guanine nucleotide-binding protein G(I)/G(S)/G(O) subunit gamma-7 [K04543]
- GNG8 (114197031): guanine nucleotide-binding protein G(I)/G(S)/G(O) subunit gamma-8 [K04544]
- GNG10 (114213489): guanine nucleotide-binding protein G(I)/G(S)/G(O) subunit gamma-10 [K04545]
- GNG11 (114220746): guanine nucleotide-binding protein G(I)/G(S)/G(O) subunit gamma-11 [K04546]
- GNG13 (114215503): guanine nucleotide-binding protein G(I)/G(S)/G(O) subunit gamma-13 [K04547]
- GNGT1 (114220602): guanine nucleotide-binding protein G(T) subunit gamma-T1 isoform X1 [K04548]
- GNGT2 (114201152): guanine nucleotide-binding protein G(I)/G(S)/G(O) subunit gamma-T2 isoform X1 [K04549]
- GNAI3 (114207900): guanine nucleotide-binding protein G(k) subunit alpha [K04630]
- GNAI1 (114222284): guanine nucleotide-binding protein G(i) subunit alpha-1 [K04630]
- GNAI2 (114225129): guanine nucleotide-binding protein G(i) subunit alpha-2 [K04630]
- GNAQ (114198742): guanine nucleotide-binding protein G(q) subunit alpha [K04634]
- STAT3 (114201341): signal transducer and activator of transcription 3 isoform X1 [K04692]
- NFKBIA (114217931): NF-kappa-B inhibitor alpha isoform X1 [K04734]
- RELA (114220346): transcription factor p65 [K04735]
- 114206732: platelet factor 4 [K05407]
- 114213964: regakine-1-like [K05408]
- CXCL9 (114206848): C-X-C motif chemokine 9 [K05416]
- 114203885: C-X-C motif chemokine 1/2/3 [K05505]
- 114206733: C-X-C motif chemokine 1/2/3 [K05505]
- 114206753: C-X-C motif chemokine 1/2/3 [K05505]
- 114206731: C-X-C motif chemokine 5/6 [K05506]
- 114224019: C motif chemokine [K05507]
- CX3CL1 (114199476): fractalkine isoform X1 [K05508]
- 114213891: C-C motif chemokine 7 [K05509]
- 114213930: C-C motif chemokine 15/23 [K05511]
- CCL19 (114218233): C-C motif chemokine 19 [K05512]
- CCL28 (114204762): C-C motif chemokine 28 [K05513]
- CCL1 (114213865): C-C motif chemokine 1 [K05514]
- 114203512: proto-oncogene tyrosine-protein kinase Src [K05704; EC 2.7.10.2]
- SRC (114203513): proto-oncogene tyrosine-protein kinase Src [K05704; EC 2.7.10.2]
- PTK2 (114211152): focal adhesion kinase 1 isoform X1 [K05725; EC 2.7.10.2]
- BCAR1 (114202711): breast cancer anti-estrogen resistance protein 1 [K05726]
- VAV2 (114200996): guanine nucleotide exchange factor VAV2 [K05730]
- VAV3 (114207903): guanine nucleotide exchange factor VAV3 isoform X1 [K05730]
- VAV1 (114226263): proto-oncogene vav isoform X1 [K05730]
- TIAM1 (114217533): T-lymphoma invasion and metastasis-inducing protein 1 [K05731]
- WAS (114216830): wiskott-Aldrich syndrome protein [K05747]
- PXN (114219196): paxillin isoform X1 [K05760]
- LYN (114220924): tyrosine-protein kinase Lyn isoform X1 [K05854; EC 2.7.10.2]
- PLCB1 (114216386): 1-phosphatidylinositol 4,5-bisphosphate phosphodiesterase beta-1 [K05858; EC 3.1.4.11]
- PLCB4 (114216392): 1-phosphatidylinositol 4,5-bisphosphate phosphodiesterase beta-4 isoform X1 [K05858; EC 3.1.4.11]
- PLCB3 (114220426): 1-phosphatidylinositol 4,5-bisphosphate phosphodiesterase beta-3 [K05858; EC 3.1.4.11]
- PLCB2 (114221305): 1-phosphatidylinositol 4,5-bisphosphate phosphodiesterase beta-2 [K05858; EC 3.1.4.11]
- PLCG2 (114202334): 1-phosphatidylinositol 4,5-bisphosphate phosphodiesterase gamma-2 isoform X1 [K05859; EC 3.1.4.11]
- PTK2B (114217420): protein-tyrosine kinase 2-beta isoform X1 [K05871; EC 2.7.10.2]
- PRKCD (114225007): protein kinase C delta type isoform X1 [K06068; EC 2.7.11.13]
- SHC1 (114198628): SHC-transforming protein 1 isoform X1 [K06279]
- IKBKB (114224851): inhibitor of nuclear factor kappa-B kinase subunit beta isoform X1 [K07209; EC 2.7.11.10]
- IKBKG (114203804): NF-kappa-B essential modulator [K07210]
- ITK (114211992): tyrosine-protein kinase ITK/TSK isoform X1 [K07363; EC 2.7.10.2]
- GNB3 (114222462): guanine nucleotide-binding protein G(I)/G(S)/G(T) subunit beta-3 [K07825]
- GNG2 (114213967): guanine nucleotide-binding protein G(I)/G(S)/G(O) subunit gamma-2 [K07826]
- KRAS (114216565): GTPase KRas isoform X1 [K07827]
- NRAS (114207931): GTPase NRas [K07828]
- RAP1B (114214898): ras-related protein Rap-1b [K07836]
- RAC2 (114218556): ras-related C3 botulinum toxin substrate 2 isoform X1 [K07860]
- RAC3 (114216204): ras-related C3 botulinum toxin substrate 3 isoform X1 [K07861]
- NCF1 (114214363): neutrophil cytosol factor 1 [K08011]
- ADCY1 (114213699): adenylate cyclase type 1 [K08041; EC 4.6.1.1]
- ADCY2 (114223681): adenylate cyclase type 2 [K08042; EC 4.6.1.1]
- ADCY3 (114205853): adenylate cyclase type 3 [K08043; EC 4.6.1.1]
- ADCY4 (114217911): adenylate cyclase type 4 [K08044; EC 4.6.1.1]
- ADCY5 (114199416): adenylate cyclase type 5 [K08045; EC 4.6.1.1]
- ADCY6 (114225777): adenylate cyclase type 6 [K08046; EC 4.6.1.1]
- 114202960: adenylate cyclase type 7 [K08047; EC 4.6.1.1]
- ADCY7 (114202963): adenylate cyclase type 7 [K08047; EC 4.6.1.1]
- ADCY8 (114211178): adenylate cyclase type 8 [K08048; EC 4.6.1.1]
- ADCY9 (114219898): adenylate cyclase type 9 isoform X1 [K08049; EC 4.6.1.1]
- GRK4 (114198003): G protein-coupled receptor kinase 4 [K08291; EC 2.7.11.16]
- GRK6 (114208727): G protein-coupled receptor kinase 6 isoform X1 [K08291; EC 2.7.11.16]
- GRK5 (114223030): G protein-coupled receptor kinase 5 isoform X1 [K08291; EC 2.7.11.16]
- GSK3A (114197114): glycogen synthase kinase-3 alpha [K08822; EC 2.7.11.26]
- FGR (114216975): tyrosine-protein kinase Fgr [K08891; EC 2.7.10.2]
- HCK (114220725): tyrosine-protein kinase HCK isoform X1 [K08893; EC 2.7.10.2]
- FOXO3 (114210013): forkhead box protein O3 [K09408]
- PPBP (114206730): platelet basic protein [K10029]
- CXCL8 (114206856): interleukin-8 [K10030]
- CXCL12 (114205352): stromal cell-derived factor 1 isoform X1 [K10031]
- CXCL13 (114206851): C-X-C motif chemokine 13 [K10032]
- CXCL14 (114209582): C-X-C motif chemokine 14 [K10033]
- CXCL16 (114225343): C-X-C motif chemokine 16 [K10035]
- JAK3 (114196399): tyrosine-protein kinase JAK3 isoform X1 [K11218; EC 2.7.10.2]
- STAT1 (114223921): signal transducer and activator of transcription 1-alpha/beta [K11220]
- STAT2 (114214932): signal transducer and activator of transcription 2 isoform X1 [K11221]
- STAT5B (114201399): signal transducer and activator of transcription 5B isoform X1 [K11224]
- RASGRP2 (114220482): RAS guanyl-releasing protein 2 isoform X1 [K12361]
- PREX1 (114225516): phosphatidylinositol-3,4,5-trisphosphate-dependent Rac exchanger 1 protein [K12365]
- ELMO1 (114210578): engulfment and cell motility protein 1 [K12366]
- DOCK2 (114208685): dedicator of cytokinesis protein 2 isoform X1 [K12367]
- CCL5 (114213872): C-C motif chemokine 5 [K12499]
- CXCL10 (114206849): C-X-C motif chemokine 10 [K12671]
- CXCL11 (114206847): C-X-C motif chemokine 11 [K12672]
- 114214020: C-C motif chemokine 4 [K12964]
- CCL25 (114200815): C-C motif chemokine 25 [K13072]
- 114213888: C-C motif chemokine 2 [K14624]
- CCL20 (114210740): C-C motif chemokine 20 [K14625]
- CCL21 (114218213): C-C motif chemokine 21 [K16062]
- 114213892: C-C motif chemokine 13 [K16595]
- 114213890: C-C motif chemokine 8 [K16596]
- CCL27 (114218232): C-C motif chemokine 27 [K16598]
- 114218234: C-C motif chemokine 27 [K16598]
- ROCK2 (114205781): rho-associated protein kinase 2 [K17388; EC 2.7.11.39]
- SHC2 (114226321): SHC-transforming protein 2 [K17447]
- SHC3 (114219804): SHC-transforming protein 3 [K17448]
- SHC4 (114206514): SHC-transforming protein 4 [K17449]
- PRKCZ (114213301): protein kinase C zeta type isoform X1 [K18952; EC 2.7.11.13]
- PRKCB (114198767): protein kinase C beta type isoform X1 [K19662; EC 2.7.11.13]
- 114202995: protein kinase C alpha type-like [K19662; EC 2.7.11.13]
- 114202996: protein kinase C alpha type-like [K19662; EC 2.7.11.13]
- CCL17 (114199153): C-C motif chemokine 17 [K21083]
- CCL14 (114213996): C-C motif chemokine 14 [K21092]
- CCL16 (114213997): C-C motif chemokine 16 [K21093]
- CCL22 (114199764): C-C motif chemokine 22 [K21095]
- CCL26 (114214548): C-C motif chemokine 26 [K21096]
- CCL24 (114214449): C-C motif chemokine 24 [K21097]
- PIK3CG (114220836): phosphatidylinositol 4,5-bisphosphate 3-kinase catalytic subunit gamma isoform isoform X1 [K21289; EC 2.7.1.153]
- PIK3R5 (114225321): phosphoinositide 3-kinase regulatory subunit 5 isoform X1 [K21290]
- PIK3R6 (114225323): phosphoinositide 3-kinase regulatory subunit 6 isoform X1 [K21290]
